One subsystem of 1870987.3 (emmamglass/ProbioticsAndWomensHealth), a genome-scale metabolic model of Collinsella vaginalis: 16 reactions and 12 genes.
The model file names no subsystems; reactions are grouped by the subsystem or pathway that their identifiers have in BiGG, VMH, KEGG or MetaCyc, so a group may be only a fragment of its pathway.
The model names genes by KEGG entries, such as lpil:LIP_0154. These are probably homologs, not this organism's own genes.

- 5-Formyltetrahydrofolate + ATP => ADP + Phosphate + 5-10-Methenyltetrahydrofolate in the cytosol. 5-Formyltetrahydrofolate Cyclo-Ligase (EC 6.3.3.2), encoded by lpil:LIP_0154 or aeq:AEQU_0548.
- N-Formyl-GAR + 2 H+ + Tetrahydrofolate <=> 5-10-Methenyltetrahydrofolate + GAR + H2O in the cytosol. N2-Formyl-N1-(5-phospho-D-ribosyl)glycinamide formyltransferase (EC 2.1.2.2), encoded by pcat:Pcatena_00290.
- 5-Formiminotetrahydrofolate + 2 H+ <=> NH3 + 5-10-Methenyltetrahydrofolate in the cytosol. 5-Formiminotetrahydrofolate ammonia-lyase (cyclizing) (EC 4.3.1.4), encoded by acf:AciM339_1462.
- H+ + 10-Formyltetrahydrofolate <=> H2O + 5-10-Methenyltetrahydrofolate in the cytosol. Methenyltetrahydrofolate Cyclohydrolase (EC 3.5.4.9), encoded by caer:CSV91_04345.
- NADPH + 5-10-Methenyltetrahydrofolate <=> NADP + 5-10-Methylenetetrahydrofolate in the cytosol. Methylenetetrahydrofolate Dehydrogenase (Nadp+) (EC 1.5.1.5), encoded by caer:CSV91_04345.
- 5-10-Methylenetetrahydrofolate + NADH + H+ <=> NAD + 5-Methyltetrahydrofolate in the cytosol. 5-Methyltetrahydrofolate:Nad+ Oxidoreductase (EC 1.5.1.20), encoded by gpa:GPA_07170 or caer:CSV91_09660.
- NADPH + H+ + 5-10-Methylenetetrahydrofolate <=> NADP + 5-Methyltetrahydrofolate in the cytosol. 5,10-methylenetetrahydrofolate reductase (FADH)-(NADP) (EC 1.5.1.20), encoded by gpa:GPA_07170 or caer:CSV91_09660.
- L-Glutamate + 5-Formyltetrahydrofolate => N-Formyl-L-glutamate + H+ + Tetrahydrofolate in the cytosol. 5-Formyltetrahydrofolate:L-glutamate N-formiminotransferase (EC 2.1.2.5), encoded by acf:AciM339_1462.
- Tetrahydrofolate + ATP + Formate <=> 10-Formyltetrahydrofolate + ADP + Phosphate in the cytosol. Formate--Tetrahydrofolate Ligase (EC 6.3.4.3), encoded by ova:OBV_16320.
- L-Methionyl-tRNA + 10-Formyltetrahydrofolate <=> N-Formylmethionyl-tRNA + H+ + Tetrahydrofolate in the cytosol. 10-Formyltetrahydrofolate:L-methionyl-tRNA N-formyltransferase (EC 2.1.2.9), encoded by ean:Eab7_1776 or eat:EAT1b_2867 or srb:P148_SR1C001G0826.
- Folate + 2 NADPH + 2 H+ <=> 2 NADP + Tetrahydrofolate in the cytosol. 5,6,7,8-Tetrahydrofolate:Nadp+ Oxidoreductase (EC 1.5.1.3), encoded by caer:CSV91_02365.
- NADP + Tetrahydrofolate <=> NADPH + H+ + Dihydrofolate in the cytosol. 5,6,7,8-tetrahydrofolate:NADP+ oxidoreductase (EC 1.5.1.3), encoded by caer:CSV91_02365.
- Dihydrofolate + NAD <=> NADH + H+ + Folate in the cytosol. Dihydrofolate:NAD+ oxidoreductase (EC 1.5.1.3), encoded by caer:CSV91_02365.
- 2 NAD + Tetrahydrofolate <=> 2 NADH + 2 H+ + Folate in the cytosol. 5,6,7,8-Tetrahydrofolate:NAD+ oxidoreductase (EC 1.5.1.3), encoded by caer:CSV91_02365.
- NADP + Dihydrofolate <=> NADPH + H+ + Folate in the cytosol. Dihydrofolate:NADP+ oxidoreductase (EC 1.5.1.3), encoded by caer:CSV91_02365.
- NADH + H+ + Dihydrofolate <=> NAD + Tetrahydrofolate in the cytosol. 5,6,7,8-Tetrahydrofolate:NAD+ oxidoreductase (EC 1.5.1.3), encoded by caer:CSV91_02365.

Subsystem: One carbon pool by folate